L-histidine biosynthesis in Botryotinia convoluta

Class: Amino-acid biosynthesis. Proteins placed by automatic annotation (unreviewed entries).

Sub-pathway: L-histidine from 5-phospho-alpha-D-ribose 1-diphosphate
Step 1 of 9: ATP phosphoribosyltransferase (EC 2.4.2.17). Genes: BCON_0008g00730 (A0A4Z1IS98)
  1-(5-phospho-beta-D-ribosyl)-ATP + diphosphate = 5-phospho-alpha-D-ribose 1-diphosphate + ATP [RHEA:18473]
Step 3 of 9: phosphoribosyl-AMP cyclohydrolase (EC 3.5.4.19); phosphoribosyl-ATP diphosphatase (EC 3.6.1.31); histidinol dehydrogenase (EC 1.1.1.23). Genes: BCON_0002g01050 (A0A4Z1J1Q3)
  1-(5-phospho-beta-D-ribosyl)-5'-AMP + H2O = 1-(5-phospho-beta-D-ribosyl)-5-[(5-phospho-beta-D-ribosylamino)methylideneamino]imidazole-4-carboxamide [RHEA:20049]
  1-(5-phospho-beta-D-ribosyl)-ATP + H2O = 1-(5-phospho-beta-D-ribosyl)-5'-AMP + diphosphate + H(+) [RHEA:22828]
  L-histidinol + 2 NAD(+) + H2O = L-histidine + 2 NADH + 3 H(+) [RHEA:20641]
Step 4 of 9: 1-(5-phosphoribosyl)-5-[(5-phosphoribosylamino)methylideneamino]imidazole-4-carboxamide isomerase (EC 5.3.1.16). Genes: BCON_0155g00300 (A0A4Z1HRR3)
  1-(5-phospho-beta-D-ribosyl)-5-[(5-phospho-beta-D-ribosylamino)methylideneamino]imidazole-4-carboxamide = 5-[(5-phospho-1-deoxy-D-ribulos-1-ylimino)methylamino]-1-(5-phospho-beta-D-ribosyl)imidazole-4-carboxamide [RHEA:15469]
Step 5 of 9: imidazole glycerol-phosphate synthase (EC 4.3.2.10); glutaminase (EC 3.5.1.2). Genes: BCON_0151g00040 (A0A4Z1HZP2)
  5-[(5-phospho-1-deoxy-D-ribulos-1-ylimino)methylamino]-1-(5-phospho-beta-D-ribosyl)imidazole-4-carboxamide + L-glutamine = D-erythro-1-(imidazol-4-yl)glycerol 3-phosphate + 5-amino-1-(5-phospho-beta-D-ribosyl)imidazole-4-carboxamide + L-glutamate + H(+) [RHEA:24793]
  L-glutamine + H2O = L-glutamate + NH4(+) [RHEA:15889]
Step 6 of 9: imidazoleglycerol-phosphate dehydratase (EC 4.2.1.19). Genes: BCON_0170g00140 (A0A4Z1HQE8)
  D-erythro-1-(imidazol-4-yl)glycerol 3-phosphate = 3-(imidazol-4-yl)-2-oxopropyl phosphate + H2O [RHEA:11040]
Step 8 of 9: histidinol-phosphatase (EC 3.1.3.15). Genes: BCON_0181g00050 (A0A4Z1HNB9)
  L-histidinol phosphate + H2O = L-histidinol + phosphate [RHEA:14465]
